KBase model GCF_000814825.1: Pyruvate metabolism
Organism: Berryella intestinalis
7 reactions and 5 genes.
The model file names no subsystems; reactions are grouped by the subsystem or pathway that their identifiers have in BiGG, VMH, KEGG or MetaCyc, so a group may be only a fragment of its pathway.

- H2O + NAD + L-Lactaldehyde ⇌ NADH + 2 H+ + L-Lactate in the cytosol. (S)-lactaldehyde:NAD+ oxidoreductase (EC 1.2.1.-, 1.2.1.21, 1.2.1.22), encoded by JI75_RS06515.
- 2 Cytochrome c3+ + L-Lactate ⇌ Pyruvate + 2 H+ + 2 Cytochrome c2+ in the cytosol. (S)-Lactate:ferricytochrome-c 2-oxidoreductase (EC 1.1.2.3), encoded by JI75_RS06970.
- ATP + Phosphate + Pyruvate ⇌ PPi + AMP + Phosphoenolpyruvate + 2 H+ in the cytosol. ATP:pyruvate,phosphate phosphotransferase (EC 2.7.9.1), encoded by JI75_RS03290.
- H2O + CO2 + Phosphoenolpyruvate → Phosphate + Oxaloacetate + H+ in the cytosol. phosphate:oxaloacetate carboxy-lyase (adding phosphate;phosphoenolpyruvate-forming) (EC 4.1.1.31), no gene assigned.
- NADP + L-Malate → NADPH + CO2 + Pyruvate in the cytosol. (S)-Malate:NADP+ oxidoreductase(oxaloacetate-decarboxylating) (EC 1.1.1.40), encoded by JI75_RS02240.
- H2O + (R)-S-Lactoylglutathione → GSH + H+ + D-Lactate in the cytosol. (R)-S-Lactoylglutathione hydrolase (EC 3.1.2.6), encoded by JI75_RS07200.
- FAD + H+ + L-Malate → Oxaloacetate + FADH2 in the cytosol. (S)-Malate:(acceptor) oxidoreductase (EC 1.1.5.4), no gene assigned.